A KEGG organism pathway
Organism: Sulfurihydrogenibium sp. YO3AOP1 (Prokaryotes > Bacteria > Aquificota > Sulfurihydrogenibium)
Derived from the reference map by orthology, which does not show that the pathway is active here.

Reaction sequence 1:
1) L-Glutamate => L-Glutamyl 5-phosphate. ATP + L-Glutamate <=> ADP + L-Glutamyl 5-phosphate (R00239, EC 2.7.2.11). Catalysed by glutamate 5-kinase: SYO3AOP1_0068.
2) L-Glutamyl 5-phosphate => L-Glutamate 5-semialdehyde. L-Glutamate 5-semialdehyde + Orthophosphate + NADP+ <=> L-Glutamyl 5-phosphate + NADPH + H+ (R03313, EC 1.2.1.41). Catalysed by glutamate-5-semialdehyde dehydrogenase: SYO3AOP1_0953.
3) L-Glutamate 5-semialdehyde <=> (S)-1-Pyrroline-5-carboxylate. L-Glutamate 5-semialdehyde <=> (S)-1-Pyrroline-5-carboxylate + H2O (R03314). Non-enzymatic.
4) (S)-1-Pyrroline-5-carboxylate <=> L-Proline. L-Proline + NADP+ <=> (S)-1-Pyrroline-5-carboxylate + NADPH + H+ (R01251, EC 1.5.1.2). Catalysed by pyrroline-5-carboxylate reductase: SYO3AOP1_1439.

Reaction sequence 2 (genes listed for only part of it):
1) L-Arginine => Agmatine. Reaction R00566. No gene is listed for this step.
2) Agmatine => Putrescine. Reaction R01157. No gene is listed for this step.
3) New starting compound: S-Adenosyl-L-methionine => S-Adenosylmethioninamine. S-Adenosyl-L-methionine + H+ <=> S-Adenosylmethioninamine + CO2 (R00178, EC 4.1.1.50). Catalysed by S-adenosylmethionine decarboxylase: SYO3AOP1_0844, SYO3AOP1_0324.
4) S-Adenosylmethioninamine + Putrescine => Spermidine. S-Adenosylmethioninamine + Putrescine <=> 5'-Methylthioadenosine + Spermidine (R01920, EC 2.5.1.16). Catalysed by spermidine synthase: SYO3AOP1_0155.

Further reactions:
- (S)-1-Pyrroline-5-carboxylate <=> L-Proline. L-Proline + NAD+ <=> (S)-1-Pyrroline-5-carboxylate + NADH + H+ (R01248, EC 1.5.1.2). Catalysed by pyrroline-5-carboxylate reductase: SYO3AOP1_1439.
- Agmatine => N-Carbamoylputrescine. Agmatine + H2O <=> N-Carbamoylputrescine + Ammonia (R01416, EC 3.5.3.12). Catalysed by agmatine deiminase: SYO3AOP1_1596.
- N-Carbamoylputrescine => Putrescine. N-Carbamoylputrescine + H2O <=> Putrescine + CO2 + Ammonia (R01152, EC 3.5.1.53). Catalysed by N-carbamoylputrescine amidase: SYO3AOP1_0784.
- L-1-Pyrroline-3-hydroxy-5-carboxylate => Hydroxyproline. Hydroxyproline + NAD+ <=> L-1-Pyrroline-3-hydroxy-5-carboxylate + NADH + H+ (R03291, EC 1.5.1.2). Catalysed by pyrroline-5-carboxylate reductase: SYO3AOP1_1439.
- L-1-Pyrroline-3-hydroxy-5-carboxylate => Hydroxyproline. Hydroxyproline + NADP+ <=> L-1-Pyrroline-3-hydroxy-5-carboxylate + NADPH + H+ (R03293, EC 1.5.1.2). Catalysed by pyrroline-5-carboxylate reductase: SYO3AOP1_1439.
- L-erythro-4-Hydroxyglutamate => (4R)-4-Hydroxy-2-oxoglutarate. L-erythro-4-Hydroxyglutamate + 2-Oxoglutarate <=> (4R)-4-Hydroxy-2-oxoglutarate + L-Glutamate (R05052, EC 2.6.1.1). Catalysed by aspartate aminotransferase: SYO3AOP1_0388.

Name of this pathway: Arginine and proline metabolism - Sulfurihydrogenibium sp. YO3AOP1
KEGG pathway sul00330
Class: Metabolism > Amino acid metabolism

Modules complete in this genome:
- Proline biosynthesis, glutamate => proline (M00015)
